Phosphatidylethanolamine biosynthesis in Mucilaginibacter yixingensis

Class: Phospholipid metabolism. Proteins placed by automatic annotation (unreviewed entries).

Sub-pathway: phosphatidylethanolamine from CDP-diacylglycerol
Step 2 of 2: phosphatidylserine decarboxylase (EC 4.1.1.65). Genes: psd (C8P68_102891, A0A2T5JE65)
  a 1,2-diacyl-sn-glycero-3-phospho-L-serine + H(+) = a 1,2-diacyl-sn-glycero-3-phosphoethanolamine + CO2 [RHEA:20828]
